Organism: Pseudoxanthomonas dokdonensis. Proteins placed by automatic annotation (unreviewed entries).

Sub-pathway: L-methionine from S-methyl-5-thio-alpha-D-ribose 1-phosphate
Step 1 of 6: S-methyl-5-thioribose-1-phosphate isomerase (EC 5.3.1.23). Genes: mtnA (ABB29_06340, A0A0R0CM92)
  5-(methylsulfanyl)-alpha-D-ribose 1-phosphate = 5-(methylsulfanyl)-D-ribulose 1-phosphate [RHEA:19989]
  5-deoxy-alpha-D-ribose 1-phosphate = 5-deoxy-D-ribulose 1-phosphate [RHEA:61296]
Step 2 of 6: methylthioribulose 1-phosphate dehydratase (EC 4.2.1.109). Genes: mtnB (ABB29_03750, A0A0R0CLQ6)
  5-(methylsulfanyl)-D-ribulose 1-phosphate = 5-methylsulfanyl-2,3-dioxopentyl phosphate + H2O [RHEA:15549]
Step 3 of 6: acireductone synthase (EC 3.1.3.77). Genes: mtnC (ABB29_03740, A0A0R0CX40)
  5-methylsulfanyl-2,3-dioxopentyl phosphate + H2O = 1,2-dihydroxy-5-(methylsulfanyl)pent-1-en-3-one + phosphate [RHEA:21700]
Step 5 of 6: acireductone dioxygenase (Fe(2+)-requiring) (EC 1.13.11.54); acireductone dioxygenase (Ni(2+)-requiring) (EC 1.13.11.53). Genes: mtnD (ABB29_03745, A0A0R0CN01)
  1,2-dihydroxy-5-(methylsulfanyl)pent-1-en-3-one + O2 = 4-methylsulfanyl-2-oxobutanoate + formate + 2 H(+) [RHEA:24504]
  1,2-dihydroxy-5-(methylsulfanyl)pent-1-en-3-one + O2 = 3-(methylsulfanyl)propanoate + CO + formate + 2 H(+) [RHEA:14161]

Pathway: L-methionine biosynthesis via salvage pathway (amino-acid biosynthesis) in Pseudoxanthomonas dokdonensis.
